O-Antigen nucleotide sugar biosynthesis - Thermoanaerobacter kivui
KEGG pathway tki00541
Organism: Thermoanaerobacter kivui (Prokaryotes > Bacteria > Clostridia > Thermoanaerobacter)
Projected from a reference pathway through KEGG orthologs, so not all of it need apply to this organism.
Class: Metabolism > Glycan biosynthesis and metabolism

UDP-ManNAc3NAcA biosynthesis, UDP-GlcNAc => UDP-ManNAc3NAcA (module M01035, partly present)
Step 1: UDP-N-acetyl-alpha-D-glucosamine => UDP-N-acetyl-2-amino-2-deoxy-D-glucuronate. UDP-N-acetyl-alpha-D-glucosamine + 2 NAD+ + H2O <=> UDP-N-acetyl-2-amino-2-deoxy-D-glucuronate + 2 NADH + 2 H+ (R00421, EC 1.1.1.136). Catalysed by UDP-N-acetyl-D-glucosamine dehydrogenase: wbpA (TKV_c06630).
Step 2: UDP-N-acetyl-2-amino-2-deoxy-D-glucuronate => UDP-2-acetamido-2-deoxy-alpha-D-ribo-hex-3-uluronate. UDP-N-acetyl-2-amino-2-deoxy-D-glucuronate + NAD+ <=> UDP-2-acetamido-2-deoxy-alpha-D-ribo-hex-3-uluronate + NADH + H+ (R10140, EC 1.1.1.335). Catalysed by UDP-N-acetyl-2-amino-2-deoxyglucuronate dehydrogenase: mviM (TKV_c06640).
Step 3: UDP-2-acetamido-2-deoxy-alpha-D-ribo-hex-3-uluronate => UDP-2-acetamido-3-amino-2,3-dideoxy-alpha-D-glucuronate. Reaction R10141. No gene is listed for this step.
Step 4: UDP-2-acetamido-3-amino-2,3-dideoxy-alpha-D-glucuronate => UDP-2,3-diacetamido-2,3-dideoxy-alpha-D-glucuronate. Acetyl-CoA + UDP-2-acetamido-3-amino-2,3-dideoxy-alpha-D-glucuronate <=> CoA + UDP-2,3-diacetamido-2,3-dideoxy-alpha-D-glucuronate (R10100, EC 2.3.1.201). Catalysed by UDP-2-acetamido-3-amino-2,3-dideoxy-glucuronate N-acetyltransferase: TKV_c06650.
Step 5: UDP-2,3-diacetamido-2,3-dideoxy-alpha-D-glucuronate => UDP-2,3-diacetamido-2,3-dideoxy-alpha-D-mannuronate. Reaction R09600. No gene is listed for this step.

Further reactions
- GDP-4-dehydro-6-deoxy-D-mannose => GDP-4-amino-4,6-dideoxy-alpha-D-mannose. GDP-4-amino-4,6-dideoxy-alpha-D-mannose + 2-Oxoglutarate <=> GDP-4-dehydro-6-deoxy-D-mannose + L-Glutamate (R10460, EC 2.6.1.102). Catalysed by perosamine synthetase: TKV_c06740.
- UDP-N-acetyl-alpha-D-glucosamine <=> UDP-N-acetyl-D-mannosamine (R00420, EC 5.1.3.14). Catalysed by UDP-N-acetylglucosamine 2-epimerase (non-hydrolysing): TKV_c01570.
- D-Glucose 1-phosphate <=> UDP-glucose. UTP + D-Glucose 1-phosphate <=> Diphosphate + UDP-glucose (R00289, EC 2.7.7.9). Catalysed by UTP--glucose-1-phosphate uridylyltransferase: gtaB (TKV_c07180).
- N-Acetyl-alpha-D-glucosamine 1-phosphate => UDP-N-acetyl-alpha-D-glucosamine. UTP + N-Acetyl-alpha-D-glucosamine 1-phosphate <=> Diphosphate + UDP-N-acetyl-alpha-D-glucosamine (R00416, EC 2.7.7.23). Catalysed by bifunctional UDP-N-acetylglucosamine pyrophosphorylase / glucosamine-1-phosphate N-acetyltransferase: glmU (TKV_c23050).

Other genes on the map
- galE (TKV_c17770): UDP-glucose 4-epimerase GalE [K01784; EC 5.1.3.2]
- TKV_c06760: putative UDP-glucose 4-epimerase [K01784; EC 5.1.3.2]
- gmuF (TKV_c16180): mannose-6-phosphate isomerase GmuF [K01809; EC 5.3.1.8]
